Carbohydrate-active enzymes of one genome, by CAZy family (locus or protein name [GenBank protein]).
Glycoside Hydrolases (GH) in 102 proteins; GlycosylTransferases (GT) in 37 proteins; Polysaccharide Lyases (PL) in 3 proteins; Carbohydrate Esterases (CE) in 7 proteins; Carbohydrate-Binding Modules (CBM) in 25 proteins

GH1 (7): QMP25_19360 (fragment) [XBX17874.1]; QMP25_19190 [XBX17843.1]; QMP25_03715 [XBX15084.1]; QMP25_28205 [XBX12218.1]; QMP25_00010 (fragment) [XBX14463.1]; QMP25_08860 [XBX16007.1]; QMP25_13290 [XBX16806.1]
GH2 (5): QMP25_36860 (UidA) [XBX13748.1]; QMP25_06500 [XBX15584.1]; QMP25_40225 [XBX14332.1]; QMP25_40620 [XBX14404.1]; QMP25_14285 (UidA) [XBX16991.1]
GH3 (7): QMP25_17530 [XBX17545.1]; QMP25_33210 [XBX13100.1]; QMP25_12910 [XBX18110.1]; QMP25_19455 [XBX17890.1]; QMP25_07685 [XBX15791.1]; QMP25_07345 [XBX15735.1]; QMP25_37595 [XBX13873.1]
GH4 (2): QMP25_28200 [XBX12217.1]; QMP25_06615 [XBX15603.1]
GH5 (5): QMP25_07695 [XBX15793.1]; QMP25_16390 [XBX17357.1]; QMP25_00055 (fragment) [XBX18368.1]; QMP25_00060 (fragment) [XBX14472.1]; QMP25_07290 [XBX15724.1]
GH5+CBM46 (1): QMP25_07330 [XBX15732.1]
GH13 (4): QMP25_16330 [XBX18146.1]; QMP25_28165 [XBX12211.1]; QMP25_40415 [XBX14364.1]; QMP25_25960 (TreC) [XBX18233.1]
GH16 (1): QMP25_04440 [XBX18038.1]
GH16+CBM4+CBM4+CBM4+CBM4 (1): QMP25_12900 [XBX16736.1]
GH18 (1): QMP25_32165 [XBX12912.1]
GH23 (4): QMP25_30990 [XBX12689.1]; QMP25_15130 [XBX17140.1]; QMP25_24365 [XBX11534.1]; QMP25_12095 [XBX16594.1]
GH25 (1): QMP25_32995 [XBX13058.1]
GH25+CBM50 (1): QMP25_38050 (fragment) [XBX13955.1]
GH28 (3): QMP25_31425 [XBX12773.1]; QMP25_00195 [XBX14490.1]; QMP25_00780 [XBX14593.1]
GH31 (10): QMP25_07335 (YicI) [XBX15733.1]; QMP25_22585 [XBX11230.1]; QMP25_40405 (YicI) [XBX14362.1]; QMP25_34590 (fragment) [XBX13337.1]; QMP25_00045 (YicI) [XBX14470.1]; QMP25_07680 (YicI) [XBX18060.1]; QMP25_10880 [XBX16368.1]; QMP25_34605 [XBX13340.1]; QMP25_31115 [XBX12712.1]; QMP25_34595 (fragment) [XBX13338.1]
GH32 (2): QMP25_05520 [XBX15401.1]; QMP25_37875 [XBX13926.1]
GH33 (2): QMP25_28875 [XBX12329.1]; QMP25_38425 [XBX14012.1]
GH36 (5): QMP25_37230 (fragment) [XBX13811.1]; QMP25_37225 (fragment) [XBX13810.1]; QMP25_03585 [XBX15061.1]; QMP25_35765 (fragment) [XBX13553.1]; QMP25_16335 [XBX17348.1]
GH38 (2): QMP25_06515 [XBX15586.1]; QMP25_28665 [XBX12290.1]
GH42 (4): QMP25_07755 [XBX15803.1]; QMP25_07325 [XBX15731.1]; QMP25_01525 [XBX14729.1]; QMP25_07730 [XBX15799.1]
GH43+CBM91 (4): QMP25_11840 [XBX16547.1]; QMP25_17550 [XBX17549.1]; QMP25_16385 [XBX17356.1]; QMP25_17540 [XBX17547.1]
GH73 (3): QMP25_11540 [XBX16489.1]; QMP25_39475 [XBX14201.1]; QMP25_40980 [XBX18481.1]
GH77 (3): QMP25_14920 (MalQ) [XBX17101.1]; QMP25_24910 (MalQ) [XBX11625.1]; QMP25_21895 (MalQ) [XBX11110.1]
GH78 (1): QMP25_14330 [XBX16999.1]
GH88 (2): QMP25_14295 [XBX18121.1]; QMP25_40280 [XBX14342.1]
GH94 (4): QMP25_04435 [XBX15213.1]; QMP25_12935 [XBX16742.1]; QMP25_07675 [XBX15790.1]; QMP25_12930 [XBX16741.1]
GH105 (5): QMP25_37860 [XBX13923.1]; QMP25_06535 [XBX15590.1]; QMP25_31400 [XBX12768.1]; QMP25_00785 [XBX14594.1]; QMP25_14230 [XBX16980.1]
GH112 (1): QMP25_31275 (GnpA) [XBX12744.1]
GH127 (1): QMP25_40410 [XBX14363.1]
GH130 (2): QMP25_03560 [XBX15057.1]; QMP25_03555 [XBX15056.1]
GH170 (1): QMP25_08475 [XBX15937.1]
GT2 (17): QMP25_33820 [XBX13211.1]; QMP25_15440 [XBX17198.1]; QMP25_33455 [XBX13148.1]; QMP25_03900 [XBX15115.1]; QMP25_33365 [XBX13130.1]; QMP25_25685 [XBX11766.1]; QMP25_25890 [XBX11803.1]; QMP25_25925 [XBX11810.1]; QMP25_25900 [XBX11805.1]; QMP25_25940 [XBX18232.1]; QMP25_15120 [XBX17138.1]; QMP25_21375 [XBX11013.1]; QMP25_14865 [XBX17092.1]; QMP25_25910 [XBX11807.1]; QMP25_33830 [XBX13213.1]; QMP25_33440 [XBX13145.1]; QMP25_01045 [XBX14640.1]
GT2+GT2 (1): QMP25_33825 [XBX13212.1]
GT2+GT4 (1): QMP25_25755 [XBX11780.1]
GT4 (2): QMP25_14860 [XBX18128.1]; QMP25_27355 [XBX12064.1]
GT5 (1): QMP25_00950 (GlgA) [XBX14623.1]
GT8 (1): QMP25_25915 [XBX11808.1]
GT10 (1): QMP25_33445 [XBX13146.1]
GT28 (1): QMP25_27560 [XBX12102.1]
GT32 (1): QMP25_15475 (fragment) [XBX17204.1]
GT35 (2): QMP25_24920 [XBX11627.1]; QMP25_13915 [XBX16921.1]
GT51 (3): QMP25_24870 [XBX11618.1]; QMP25_27425 [XBX12077.1]; QMP25_10510 [XBX16301.1]
GT119 (3): QMP25_37705 [XBX13895.1]; QMP25_11990 [XBX16575.1]; QMP25_08555 [XBX15951.1]
GTnc (2): QMP25_33410 [XBX13139.1]; QMP25_25730 [XBX11775.1]
PL12 (1): QMP25_40300 [XBX14345.1]
PL22 (1): QMP25_37200 [XBX13805.1]
PLnc (1): QMP25_37205 [XBX13806.1]
CE4 (4): QMP25_38105 [XBX13966.1]; QMP25_33000 [XBX13059.1]; QMP25_09640 [XBX16147.1]; QMP25_31845 [XBX12852.1]
CE8 (1): QMP25_10740 [XBX16342.1]
CE9 (2): QMP25_28240 (NagA) [XBX12225.1]; QMP25_02970 (NagA) [XBX14960.1]
CBM22+CBM22+GH10+CBMnc+CBM9 (1): QMP25_17555 [XBX17550.1]
CBM34+GH13 (1): QMP25_28340 [XBX12241.1]
CBM48+GH13 (4): QMP25_31765 [XBX12838.1]; QMP25_05765 (GlgX) [XBX15447.1]; QMP25_31795 (GlgB) [XBX12842.1]; QMP25_28170 (GlgB) [XBX12212.1]
CBM50 (8): QMP25_15745 [XBX18138.1]; QMP25_29630 [XBX12449.1]; QMP25_39780 [XBX14261.1]; QMP25_26340 [XBX11882.1]; QMP25_39400 [XBX14187.1]; QMP25_32585 [XBX12985.1]; QMP25_19845 [XBX17961.1]; QMP25_06150 [XBX15520.1]
CBM50+CBM50 (1): QMP25_06225 [XBX15535.1]
CBM50+GH18 (1): QMP25_14195 [XBX16974.1]

Together, these records describe Enterocloster clostridioformis LM41.